AGORA2 Coprococcus comes ERR1022476: Citric acid cycle
Organism: Coprococcus comes ERR1022476
8 reactions and 5 genes.

- Citrate + CoA + H+ <=> Acetyl-CoA + H2O + Oxaloacetate in the cytosol. Oxaloacetate synthase, reversible (EC 2.3.3.1, 2.3.3.3, 4.1.3.7), encoded by ERR1022476.contigs.RAST.CDS.2889.
- ATP + Oxaloacetate <=> ADP + CO2 + Phosphoenolpyruvate in the cytosol. phosphoenolpyruvate carboxykinase (EC 4.1.1.49), encoded by ERR1022476.contigs.RAST.CDS.2135.
- Fumarate + Menaquinol 8 => Menaquinone 8 + Succinate in the cytosol. fumarate reductase (EC 1.3.99.1), encoded by unknown genes and ERR1022476.contigs.RAST.CDS.2000 and unknown genes.
- FAD + Succinate <=> FADH2 + Fumarate in the cytosol. succinate dehydrogenase (EC 1.3.5.2), encoded by ERR1022476.contigs.RAST.CDS.2000.
- 2-Demethylmenaquinol 8 + Fumarate => 2-Demethylmenaquinone 8 + Succinate in the cytosol. fumarate reductase (EC 1.3.99.1), encoded by unknown genes and ERR1022476.contigs.RAST.CDS.2000 and unknown genes.
- Ubiquinone-8 + Succinate => Fumarate + Ubiquinol-8 in the cytosol. succinate dehydrogenase (irreversible) (EC 1.3.5.2), encoded by unknown genes and ERR1022476.contigs.RAST.CDS.2000 and unknown genes.
- Fumarate + Ubiquinol-8 => Ubiquinone-8 + Succinate in the cytosol. fumarate reductase (EC 1.3.99.1), no gene assigned.
- Fumarate + H2O <=> L-malate in the cytosol. Fumarase (EC 4.2.1.2), encoded by ERR1022476.contigs.RAST.CDS.418 or ERR1022476.contigs.RAST.CDS.416.